Organism: Utricularia gibba
Source: MapMan bin assignment (PLAZA 5.0)

Genes assigned to this bin (1):
- unitig_27.g25017

MapMan bin: Lipid metabolism > glycerolipid biosynthesis > phosphatidylethanolamine > mitochondrial phosphatidylserine decarboxylation pathway > membrane juxtaposition-dependent route > MICOS complex > component DGS1
Identifier: 5.2.4.3.2.1.3
Parent bin: Lipid metabolism > glycerolipid biosynthesis > phosphatidylethanolamine > mitochondrial phosphatidylserine decarboxylation pathway > membrane juxtaposition-dependent route > MICOS complex
